7-cyano-7-deazaguanine biosynthesis in Acetobacter orleanensis

Class: Purine metabolism. Proteins placed by automatic annotation (unreviewed entries).

Member: 6-carboxytetrahydropterin synthase (EC 4.1.2.50). Genes: AOR01nite_01370 (A0A4Y3TL32)
  7,8-dihydroneopterin 3'-triphosphate + H2O = 6-carboxy-5,6,7,8-tetrahydropterin + triphosphate + acetaldehyde + 2 H(+) [RHEA:27966]
Member: 7-carboxy-7-deazaguanine synthase (EC 4.3.99.3). Genes: queE (AOR01nite_01350, A0A4Y3TIQ8)
  6-carboxy-5,6,7,8-tetrahydropterin + H(+) = 7-carboxy-7-carbaguanine + NH4(+) [RHEA:27974]
Member: 7-cyano-7-deazaguanine synthase (EC 6.3.4.20). Genes: queC (AOR01nite_01360, A0A4Y3TJL1)
  7-carboxy-7-carbaguanine + NH4(+) + 2 ATP = 7-cyano-7-carbaguanine + 2 AMP + 2 diphosphate + 2 H(+) [RHEA:27982]
